Phosphotransferase system (PTS) - Corynebacterium xerosis
KEGG pathway cxe02060
Organism: Corynebacterium xerosis (Prokaryotes > Bacteria > Actinomycetota > Corynebacterium)
Derived from the reference map by orthology, which does not show that the pathway is active here.
Only part of this genome's gene assignments is listed here.
Class: Environmental Information Processing > Membrane transport

The phosphoenolpyruvate (PEP)-dependent phosphotransferase system (PTS) is a major mechanism used by bacteria for uptake of carbohydrates, particularly hexoses, hexitols, and disaccharides, where the source of energy is from PEP. The PTS consists of two general components, enzyme I (EI) and histidine phosphocarrier protein (HPr), and of membrane-bound sugar specific permeases (enzymes II). Each enzyme II (EII) complex consists of one or two hydrophobic integral membrane domains (domains C and D) and two hydrophilic domains (domains A and B). EII complexes may exist as distinct proteins or as a single multidomain protein. The PTS catalyzes the uptake of carbohydrates and their conversion into their respective phosphoesters during transport. There are four successive phosphoryl transfers in the PTS. Initial autophosphorylation of EI, using PEP as a substrate, is followed by transfer of the phosphoryl group from EI to HPr. EIIA catalyzes the self-phosphoryl transfer from HPr after which the phosphoryl group is transferred to histidine or cysteine residues of EIIB. The sugar is transported through the membrane-bound EIIC and is phosphorylated by the appropriate sugar-specific EIIB.

[Interactions and regulation (reference wiring, genes placed by orthology)]
- D-Glucose is linked to FOB82_06400 [crr]/FOB82_08265 [crr] (relation type not given).
- FOB82_06400 [crr]/FOB82_08265 [crr] is linked to D-Glucose 6-phosphate (relation type not given).
- FOB82_11350 [fruK] is linked to beta-D-Fructose 1,6-bisphosphate (relation type not given).
- Maltose/D-Glucose is linked to FOB82_06400 [crr]/FOB82_08265 [crr] (relation type not given).
- FOB82_06400 [crr]/FOB82_08265 [crr] is linked to Maltose 6'-phosphate/D-Glucose 6-phosphate (relation type not given).
- Arbutin/Salicin is linked to FOB82_09775 [bglF] (relation type not given).
- FOB82_09775 [bglF] is linked to Arbutin 6-phosphate/Salicin 6-phosphate (relation type not given).
- Arbutin/Salicin/Cellobiose is linked to FOB82_06400 [crr]/FOB82_08265 [crr] (relation type not given).
- FOB82_06400 [crr]/FOB82_08265 [crr] is linked to Arbutin 6-phosphate/Salicin 6-phosphate/6-Phospho-beta-D-glucosyl-(1,4)-D-glucose (relation type not given).
- alpha,alpha-Trehalose is linked to FOB82_06400 [crr]/FOB82_08265 [crr] (relation type not given).
- FOB82_06400 [crr]/FOB82_08265 [crr] is linked to alpha,alpha'-Trehalose 6-phosphate (relation type not given).
- N-Acetylmuramate is linked to FOB82_06400 [crr]/FOB82_08265 [crr] (relation type not given).
- FOB82_06400 [crr]/FOB82_08265 [crr] is linked to N-Acetylmuramic acid 6-phosphate (relation type not given).

[Genes]
- FOB82_11350: hexose kinase [K00882; EC 2.7.1.56]
- FOB82_09775: PTS beta-glucoside transporter subunit EIIBCA [K02757; EC 2.7.1.-]
- FOB82_11345: PTS lactose transporter subunit IIC [K02770; EC 2.7.1.202]
- FOB82_06400: sugar PTS system EIIA component [K02777; EC 2.7.1.-]
- FOB82_08265: sugar PTS system EIIA component [K02777; EC 2.7.1.-]
- ptsP (FOB82_11360): phosphoenolpyruvate-protein phosphotransferase (PTS system enzyme I) [K08483; EC 2.7.3.9]
